A KEGG organism pathway
Organism: Roseinatronobacter bogoriensis subsp. barguzinensis (Prokaryotes > Bacteria > Alphaproteobacteria > Roseinatronobacter)
Genes are placed on KEGG's reference pathway by orthology. The organism may not use every step.

[Reactions]
L-Tyrosine => L-Tyrosyl-tRNA(Tyr). ATP + L-Tyrosine + tRNA(Tyr) <=> AMP + Diphosphate + L-Tyrosyl-tRNA(Tyr) (R02918, EC 6.1.1.1). Catalysed by tyrosyl-tRNA synthetase: BG454_11610.
L-Alanine => L-Alanyl-tRNA. ATP + L-Alanine + tRNA(Ala) <=> AMP + Diphosphate + L-Alanyl-tRNA (R03038, EC 6.1.1.7). Catalysed by alanyl-tRNA synthetase: BG454_10330.
L-Arginine => L-Arginyl-tRNA(Arg). ATP + L-Arginine + tRNA(Arg) <=> AMP + Diphosphate + L-Arginyl-tRNA(Arg) (R03646, EC 6.1.1.19). Catalysed by arginyl-tRNA synthetase: BG454_12965.
L-Asparaginyl-tRNA(Asn) => L-Aspartyl-tRNA(Asn). L-Asparaginyl-tRNA(Asn) + L-Glutamate + Orthophosphate + ADP <=> L-Aspartyl-tRNA(Asn) + L-Glutamine + ATP + H2O (R04212, EC 6.3.5.6). Catalysed by aspartyl-tRNA(Asn)/glutamyl-tRNA(Gln) amidotransferase subunit A: gatA (BG454_09130), BG454_01875; aspartyl-tRNA(Asn)/glutamyl-tRNA(Gln) amidotransferase subunit B: gatB (BG454_13375); aspartyl-tRNA(Asn)/glutamyl-tRNA(Gln) amidotransferase subunit C: BG454_09125.
L-Cysteine => L-Cysteinyl-tRNA(Cys). ATP + L-Cysteine + tRNA(Cys) <=> AMP + Diphosphate + L-Cysteinyl-tRNA(Cys) (R03650, EC 6.1.1.16). Catalysed by cysteinyl-tRNA synthetase: BG454_10090.
Glutaminyl-tRNA => L-Glutamyl-tRNA(Gln). Glutaminyl-tRNA + L-Glutamate + Orthophosphate + ADP <=> L-Glutamyl-tRNA(Gln) + L-Glutamine + ATP + H2O (R03905, EC 6.3.5.7). Catalysed by aspartyl-tRNA(Asn)/glutamyl-tRNA(Gln) amidotransferase subunit A: gatA, BG454_01875; aspartyl-tRNA(Asn)/glutamyl-tRNA(Gln) amidotransferase subunit B: gatB; aspartyl-tRNA(Asn)/glutamyl-tRNA(Gln) amidotransferase subunit C: BG454_09125.
Glycine => Glycyl-tRNA(Gly). ATP + Glycine + tRNA(Gly) <=> AMP + Diphosphate + Glycyl-tRNA(Gly) (R03654, EC 6.1.1.14). Catalysed by glycyl-tRNA synthetase alpha chain: BG454_08405; glycyl-tRNA synthetase beta chain: BG454_08415.
L-Histidine => L-Histidyl-tRNA(His). ATP + L-Histidine + tRNA(His) <=> AMP + Diphosphate + L-Histidyl-tRNA(His) (R03655, EC 6.1.1.21). Catalysed by histidyl-tRNA synthetase: BG454_04950.
L-Isoleucine => L-Isoleucyl-tRNA(Ile). ATP + L-Isoleucine + tRNA(Ile) <=> AMP + Diphosphate + L-Isoleucyl-tRNA(Ile) (R03656, EC 6.1.1.5). Catalysed by isoleucyl-tRNA synthetase: BG454_14815.
L-Leucine => L-Leucyl-tRNA. ATP + L-Leucine + tRNA(Leu) <=> AMP + Diphosphate + L-Leucyl-tRNA (R03657, EC 6.1.1.4). Catalysed by leucyl-tRNA synthetase: BG454_16185.
L-Lysine => L-Lysyl-tRNA. ATP + L-Lysine + tRNA(Lys) <=> AMP + Diphosphate + L-Lysyl-tRNA (R03658, EC 6.1.1.6). Catalysed by lysyl-tRNA synthetase, class I: BG454_17075.
L-Methionine => L-Methionyl-tRNA. ATP + L-Methionine + tRNA(Met) <=> AMP + Diphosphate + L-Methionyl-tRNA (R03659, EC 6.1.1.10). Catalysed by methionyl-tRNA synthetase: BG454_09355.
L-Methionyl-tRNA + 10-Formyltetrahydrofolate <=> Tetrahydrofolate + N-Formylmethionyl-tRNA (R03940, EC 2.1.2.9). Catalysed by methionyl-tRNA formyltransferase: BG454_04205.
L-Phenylalanine => L-Phenylalanyl-tRNA(Phe). ATP + L-Phenylalanine + tRNA(Phe) <=> AMP + Diphosphate + L-Phenylalanyl-tRNA(Phe) (R03660, EC 6.1.1.20). Catalysed by phenylalanyl-tRNA synthetase alpha chain: BG454_14665; phenylalanyl-tRNA synthetase beta chain: BG454_03105.
L-Proline => L-Prolyl-tRNA(Pro). ATP + L-Proline + tRNA(Pro) <=> AMP + Diphosphate + L-Prolyl-tRNA(Pro) (R03661, EC 6.1.1.15). Catalysed by prolyl-tRNA synthetase: BG454_11540.
L-Serine => L-Seryl-tRNA(Ser). ATP + L-Serine + tRNA(Ser) <=> AMP + Diphosphate + L-Seryl-tRNA(Ser) (R03662, EC 6.1.1.11). Catalysed by seryl-tRNA synthetase: BG454_10255.
L-Threonine => L-Threonyl-tRNA(Thr). ATP + L-Threonine + tRNA(Thr) <=> AMP + Diphosphate + L-Threonyl-tRNA(Thr) (R03663, EC 6.1.1.3). Catalysed by threonyl-tRNA synthetase: BG454_10415.
L-Tryptophan => L-Tryptophanyl-tRNA(Trp). ATP + L-Tryptophan + tRNA(Trp) <=> AMP + Diphosphate + L-Tryptophanyl-tRNA(Trp) (R03664, EC 6.1.1.2). Catalysed by tryptophanyl-tRNA synthetase: trpS (BG454_11625).
L-Valine => L-Valyl-tRNA(Val). ATP + L-Valine + tRNA(Val) <=> AMP + Diphosphate + L-Valyl-tRNA(Val) (R03665, EC 6.1.1.9). Catalysed by valyl-tRNA synthetase: BG454_10375.
L-Aspartate => L-Aspartyl-tRNA(Asp). tRNA(Asp) + L-Aspartate + ATP <=> L-Aspartyl-tRNA(Asp) + Diphosphate + AMP (R05577, EC 6.1.1.12). Catalysed by aspartyl-tRNA synthetase: BG454_17365.
L-Glutamate => L-Glutamyl-tRNA(Glu). tRNA(Glu) + L-Glutamate + ATP <=> L-Glutamyl-tRNA(Glu) + Diphosphate + AMP (R05578, EC 6.1.1.17). Catalysed by glutamyl-tRNA synthetase: BG454_08940, BG454_15190.
L-Serine => L-Seryl-tRNA(Sec). ATP + L-Serine + tRNA(Sec) <=> AMP + Diphosphate + L-Seryl-tRNA(Sec) (R08218, EC 6.1.1.11). Catalysed by seryl-tRNA synthetase: BG454_10255.

[Other genes on the map]
BG454_01220: tRNA-Ala [K14218]
BG454_15095: tRNA-Ala [K14218]
BG454_06355: tRNA-Ala [K14218]
BG454_18535: tRNA-Ala [K14218]
BG454_10365: tRNA-Arg [K14219]
BG454_04675: tRNA-Arg [K14219]
BG454_10495: tRNA-Arg [K14219]
BG454_00180: tRNA-Arg [K14219]
BG454_14845: tRNA-Asn [K14220]
BG454_01615: tRNA-Asp [K14221]
BG454_03885: tRNA-Cys [K14222]
BG454_05405: tRNA-Gln [K14223]
BG454_05135: tRNA-Glu [K14224]
BG454_03505: tRNA-Gly [K14225]
BG454_10835: tRNA-Gly [K14225]
BG454_17465: tRNA-Gly [K14225]
BG454_09025: tRNA-His [K14226]
BG454_01225: tRNA-Ile [K14227]
BG454_06350: tRNA-Ile [K14227]
BG454_18540: tRNA-Ile [K14227]
BG454_14640: tRNA-Leu [K14228]
BG454_09165: tRNA-Leu [K14228]
BG454_17170: tRNA-Leu [K14228]
BG454_16490: tRNA-Leu [K14228]
BG454_05965: tRNA-Leu [K14228]
BG454_05490: tRNA-Lys [K14229]
BG454_01200: tRNA-Met [K14230]
BG454_17920: tRNA-Met [K14230]
BG454_13760: tRNA-Met [K14230]
BG454_06375: tRNA-Met [K14230]
BG454_18515: tRNA-Met [K14230]
BG454_11870: tRNA-Phe [K14231]
BG454_01860: tRNA-Pro [K14232]
BG454_12705: tRNA-Pro [K14232]
BG454_12495: tRNA-Pro [K14232]
BG454_04730: tRNA-Ser [K14233]
BG454_10360: tRNA-Ser [K14233]
BG454_12985: tRNA-Ser [K14233]
BG454_07870: tRNA-Ser [K14233]
BG454_14835: tRNA-Thr [K14234]
BG454_12300: tRNA-Thr [K14234]
BG454_04890: tRNA-Thr [K14234]
BG454_09900: tRNA-Trp [K14235]
BG454_08575: tRNA-Val [K14237]
BG454_04245: tRNA-Val [K14237]
BG454_02720: tRNA-Val [K14237]

This pathway is Aminoacyl-tRNA biosynthesis - Roseinatronobacter bogoriensis subsp. barguzinensis.
KEGG pathway rbg00970
Class: Genetic Information Processing > Translation
